Organism: Monosporascus ibericus. Proteins placed by automatic annotation (unreviewed entries).

Sub-pathway: succinate from succinyl-CoA (ligase route)
Step 1 of 1: succinate--CoA ligase (ADP-forming) (EC 6.2.1.5). Genes: DL764_003653 (A0A4Q4TI89), DL764_001934 (A0A4Q4TMH5)
  succinate + ATP + CoA = succinyl-CoA + ADP + phosphate [RHEA:17661]

Sub-pathway: fumarate from succinate (eukaryal route)
Step 1 of 1: succinate dehydrogenase (EC 1.3.5.1). Genes: DL764_010732 (A0A4Q4SUR7), DL764_005672 (A0A4Q4TA32)
  a quinone + succinate = fumarate + a quinol [RHEA:40523]

Pathway: tricarboxylic acid cycle (carbohydrate metabolism) in Monosporascus ibericus.
